Riboflavin biosynthesis in Pediococcus pentosaceus ATCC 25745

Class: Cofactor biosynthesis. Proteins placed by automatic annotation (unreviewed entries).

Sub-pathway: 2-hydroxy-3-oxobutyl phosphate from D-ribulose 5-phosphate
Step 1 of 1: 3,4-dihydroxy-2-butanone-4-phosphate synthase (EC 4.1.99.12); GTP cyclohydrolase II (EC 3.5.4.25). Genes: ribA (PEPE_1818, Q03D85)
  D-ribulose 5-phosphate = (2S)-2-hydroxy-3-oxobutyl phosphate + formate + H(+) [RHEA:18457]
  GTP + 4 H2O = 2,5-diamino-6-hydroxy-4-(5-phosphoribosylamino)-pyrimidine + formate + 2 phosphate + 3 H(+) [RHEA:23704]

Sub-pathway: 5-amino-6-(D-ribitylamino)uracil from GTP
Step 2 of 4: diaminohydroxyphosphoribosylaminopyrimidine deaminase (EC 3.5.4.26); 5-amino-6-(5-phosphoribosylamino)uracil reductase (EC 1.1.1.193). Genes: PEPE_1820 (Q03D83)
  2,5-diamino-6-hydroxy-4-(5-phosphoribosylamino)-pyrimidine + H2O + H(+) = 5-amino-6-(5-phospho-D-ribosylamino)uracil + NH4(+) [RHEA:21868]
  5-amino-6-(5-phospho-D-ribitylamino)uracil + NADP(+) = 5-amino-6-(5-phospho-D-ribosylamino)uracil + NADPH + H(+) [RHEA:17845]
